# Protein homeostasis > protein quality control > ER Quality Control (ERQC) machinery > BiP chaperone system > ERdj3B-BiP-SDF2 chaperone complex > chaperone component BiP

Organism: Gossypium hirsutum
Source: MapMan bin assignment (PLAZA 5.0)

Genes assigned to this bin (8):
- Gohir.A08G019800
- Gohir.A09G082900
- Gohir.A10G013300
- Gohir.A10G080000
- Gohir.D08G030300
- Gohir.D09G082900
- Gohir.D10G013200
- Gohir.D10G071500

Identifier: 19.1.1.2.1.1
Parent bin: Protein homeostasis > protein quality control > ER Quality Control (ERQC) machinery > BiP chaperone system > ERdj3B-BiP-SDF2 chaperone complex
